Organism: Oryza sativa Kitaake
Source: MapMan bin assignment (PLAZA 5.0)

Genes assigned to this bin (2):
- OsKitaake03g310600
- OsKitaake12g228000

MapMan bin: RNA processing > pre-mRNA splicing > spliceosome-associated non-snRNP factor activities > splicing regulatory kinase (PRP4K)
Identifier: 16.2.6.8
Parent bin: RNA processing > pre-mRNA splicing > spliceosome-associated non-snRNP factor activities
